Methylglyoxal degradation in Lutibaculum baratangense AMV1

Class: Secondary metabolite metabolism. Proteins placed by automatic annotation (unreviewed entries).

Sub-pathway: (R)-lactate from methylglyoxal
Step 2 of 2: hydroxyacylglutathione hydrolase (EC 3.1.2.6). Genes: gloB (N177_2495, V4RD21)
  an S-(2-hydroxyacyl)glutathione + H2O = a 2-hydroxy carboxylate + glutathione + H(+) [RHEA:21864]
